# Neuroactive ligand signaling - Mesocricetus auratus (golden hamster)
KEGG pathway maua04082
Organism: Mesocricetus auratus (golden hamster) (Eukaryotes > Animals > Mammals > Rodents)
Projected from a reference pathway through KEGG orthologs, so not all of it need apply to this organism.
Class: Environmental Information Processing > Signaling molecules and interaction

## Interactions and regulation (reference wiring, genes placed by orthology)
  L-Glutamate is linked to Grm1/Grm5, Grm2 group (Grm2, Grm3, Grm4, Grm6, Grm7, Grm8), Grin3a group (Grin3a, Grin3b, Grin1, Grin2a, Grin2b, Grin2c, Grin2d), Gria1 group (Gria1, Gria2, Gria3, Gria4), Grik1 group (Grik1, Grik2, Grik3, Grik4, Grik5) and Slc1a1 group (Slc1a1, Slc1a2, Slc1a3, Slc1a6, Slc1a7) (relation type not given).
  Grm1/Grm5 activates Gnaq and Gnas/101834284 [GNAS].
  Gnaq activates Plcb1 group (Plcb1, Plcb3, Plcb4, Plcb2).
  Plcb1 group is linked to Prkca/Prkcb/Prkcg via Diacylglycerol.
  Gnas/101834284 [GNAS] activates Adcy1 group (Adcy1, Adcy2, Adcy3, Adcy5, Adcy6, Adcy7, Adcy8, Adcy9, Adcy4).
  Adcy1 group is linked to Prkaca/Prkacb via 3',5'-Cyclic AMP.
  Grm2 group activates Gnb5 group (Gnb5, Gnai1, Gnai3, Gnai2, Gnao1, Gnb1, Gnb2, Gnb3, Gng3, Gng4, Gng5, Gng7, Gng10, Gng11, Gngt1, Gngt2, Gng13, Gng2, Gng14, Gng12, Gnb4, Gng8, 121133917 [GNG10], 121135971 [GNG10], 121143991 [GNG10]).
  Gnb5 group inhibits Adcy2 group (Adcy1, Adcy2, Adcy3, Adcy5, Adcy6, Adcy7, Adcy8, Adcy9, Adcy4, Gabrr3, Gabrr1, Gabrr2).
  Calcium cation/Sodium cation is linked to Grin3a group (relation type not given).
  Sodium cation is linked to Gria1 group (relation type not given).
  L-Adrenaline/L-Noradrenaline is linked to Adra1d/Adra1b/Adra1a, Adrb1/Adrb2, Adra2a/Adra2b/Adra2c and Slc6a2 (relation type not given).
  Adra1d/Adra1b/Adra1a activates Gna11/Gnaq.
  Gna11/Gnaq activates Plcb1 group.
  Adra2a/Adra2b/Adra2c activates Gnb5 group.
  Gnb5 group inhibits Adcy1 group.
  Adrb1/Adrb2 activates Gnas/101834284 [GNAS].
  L-Adrenaline/L-Noradrenaline is linked to Slc18a2/Slc18a1 (relation type not given).
  Sodium cation/Calcium cation is linked to Grik1 group (relation type not given).
  L-Glutamate is linked to Slc17a7/Slc17a6/Slc17a8 (relation type not given).
  Histamine is linked to Hrh1, Hrh2 and Hrh3 (relation type not given).
  Hrh3 activates Gnb5 group.
  Hrh2 activates Gnas/101834284 [GNAS].
  Hrh1 activates Gna11/Gnaq.
  Histamine is linked to Slc18a2/Slc18a1 (relation type not given).
  4-Aminobutanoate is linked to Gabbr1/Gabbr2, Gabrr3 group (Gabrr3, Gabrr1, Gabrr2, Gabra6, Gabra3, Gabra1, Gabra4, Gabra2, Gabra5, Gabrb2, Gabrb1, Gabrb3, Gabrd, Gabre, Gabrg2, Gabrg1, Gabrg3, Gabrp, Gabrq) and Slc6a1 group (Slc6a1, Slc6a11, Slc6a12, Slc6a13) (relation type not given).
  Gabbr1/Gabbr2 activates Gnb5 group.
  Glycine is linked to Glra1/Glrb/Glra3 and Slc6a5/Slc6a9 (relation type not given).
  Cl- is linked to Glra1/Glrb/Glra3 (relation type not given).
  4-Aminobutanoate is linked to Slc32a1 (relation type not given).
  ATP/ADP/UTP is linked to P2ry1 group (P2ry1, P2ry2, P2ry4, P2ry6) (relation type not given).
  P2ry1 group activates Gna11/Gnaq.
  Acetylcholine is linked to Chrm1/Chrm3/Chrm5, Chrm2/Chrm4 and Chrna3 group (Chrna3, Chrna4, Chrna7, Chrnb2, Chrnb4, Chrna6) (relation type not given).
  Chrm2/Chrm4 activates Gnb5 group.
  Chrm1/Chrm3/Chrm5 activates Gna11/Gnaq.
  Glycine is linked to Slc32a1 (relation type not given).
  ADP/UDP-glucose is linked to P2ry13/P2ry12/P2ry14 (relation type not given).
  P2ry13/P2ry12/P2ry14 activates Gnb5 group.
  ATP is linked to P2rx2 group (P2rx2, P2rx1, P2rx3, P2rx4, P2rx5, P2rx6) (relation type not given).
  ATP is linked to Adora1/101844401 [ADORA3] (relation type not given).
  Adora1/101844401 [ADORA3] activates Gnas/101834284 [GNAS].
  Adenosine is linked to Adora2a/Adora2b (relation type not given).
  Adora2a/Adora2b activates Gnb5 group.
  Sodium cation/Calcium cation is linked to P2rx2 group (relation type not given).
  Ache is linked to Chat via Choline.
  Chat is linked to Slc18a3 via Acetylcholine.
  Sodium cation/Calcium cation is linked to Chrna3 group (relation type not given).
  Pomc activates Mc3r/Mc4r.
  Mc3r/Mc4r activates Gnas/101834284 [GNAS].
  ATP is linked to Slc17a9 (relation type not given).
  Dopamine is linked to Drd1, Drd5, Drd2/Drd3/Drd4 and Slc6a3 (relation type not given).
  Drd1 activates Gnaq.
  Drd2/Drd3/Drd4 activates Gnb5 group.
  Gnb5 group inhibits Adcy5.
  Drd5 activates Gnal/Gnas/101834284 [GNAS].
  Gnal/Gnas/101834284 [GNAS] activates Adcy5.
  Adcy5 is linked to Prkaca/Prkacb via 3',5'-Cyclic AMP.
  Dopamine is linked to Slc18a2/Slc18a1 (relation type not given).
  Agrp inhibits Mc3r/Mc4r.
  Pomc activates Ogfrl1 group (Ogfrl1, Ogfr, Oprd1, Oprk1, Oprl1, Oprm1).
  Ogfrl1 group activates Gnb5 group.
  Pdyn activates Ogfrl1 group.
  Penk activates Ogfrl1 group.
  Pnoc activates Ogfrl1 group.
  Tac4/Tac1 activates Tacr1.
  Tacr1 activates Gna11/Gnaq.
  Serotonin is linked to Htr2a/Htr2b/Htr2c, Htr4/Htr6/Htr7, Htr1d group (Htr1d, Htr1f, Htr1a, Htr1b, Htr5a, 101835411 [HTR5]), Htr3a/Htr3b and Slc6a4 (relation type not given).
  Htr1d group activates Gnb5 group.
  Htr4/Htr6/Htr7 activates Gnas/101834284 [GNAS].
  Htr2a/Htr2b/Htr2c activates Gna11/Gnaq.
  Tac1 activates Tacr2.
  Tacr2 activates Gna11/Gnaq.
  Tac3 activates Tacr3.
  Tacr3 activates Gna11/Gnaq.
  Sodium cation is linked to Htr3a/Htr3b (relation type not given).
  Serotonin is linked to Slc18a2/Slc18a1 (relation type not given).

## Genes
  Chat (101829899): choline O-acetyltransferase isoform X1 [K00623; EC 2.3.1.6]
  Ache (101829909): acetylcholinesterase isoform X2 [K01049; EC 3.1.1.7]
  Prkca (101837515): protein kinase C alpha type isoform X1 [K02677; EC 2.7.11.13]
  Chrm1 (101828505): muscarinic acetylcholine receptor M1 [K04129]
  Chrm2 (101844151): muscarinic acetylcholine receptor M2 [K04130]
  Chrm3 (101827236): muscarinic acetylcholine receptor M3 [K04131]
  Chrm4 (101839693): muscarinic acetylcholine receptor M4 [K04132]
  Chrm5 (101827372): muscarinic acetylcholine receptor M5 [K04133]
  Adra1a (101834375): alpha-1A adrenergic receptor isoform X1 [K04135]
  Adra1b (101843941): alpha-1B adrenergic receptor [K04136]
  Adra1d (101828790): alpha-1D adrenergic receptor [K04137]
  Adra2a (101836935): adrenergic receptor alpha-2A [K04138]
  Adra2b (101832526): adrenergic receptor alpha-2B [K04139]
  Adra2c (101842237): adrenergic receptor alpha-2C [K04140]
  Adrb1 (101830640): beta-1 adrenergic receptor [K04141]
  Adrb2 (101836719): beta-2 adrenergic receptor [K04142]
  Drd1 (101843956): D(1A) dopamine receptor [K04144]
  Drd2 (101823722): D(2) dopamine receptor [K04145]
  Drd3 (101836535): dopamine receptor D3 [K04146]
  Drd4 (101837477): dopamine receptor D4 [K04147]
  Hrh1 (121132724): LOW QUALITY PROTEIN: histamine H1 receptor [K04149]
  Hrh2 (101844473): histamine H2 receptor isoform X1 [K04150]
  Hrh3 (101840814): histamine receptor H3 [K04151]
  Htr1d (101823140): 5-hydroxytryptamine receptor 1D [K04153]
  Htr1f (101827066): 5-hydroxytryptamine receptor 1F [K04153]
  Htr1a (101828602): 5-hydroxytryptamine receptor 1A [K04153]
  Htr1b (101840272): 5-hydroxytryptamine receptor 1B [K04153]
  Htr2a (101833748): 5-hydroxytryptamine receptor 2A [K04157]
  Htr2b (101836394): 5-hydroxytryptamine receptor 2B [K04157]
  Htr2c (106022163): 5-hydroxytryptamine receptor 2C [K04157]
  Htr4 (101836030): 5-hydroxytryptamine receptor 4 isoform X1 [K04160]
  Htr5a (101832575): 5-hydroxytryptamine receptor 5A [K04161]
  101835411: 5-hydroxytryptamine receptor 5 [K04161]
  Htr6 (101833956): 5-hydroxytryptamine receptor 6 [K04162]
  Htr7 (101842111): 5-hydroxytryptamine receptor 7 [K04163]
  Mc3r (101828281): melanocortin 3 receptor [K04201]
  Mc4r (101830440): melanocortin 4 receptor [K04202]
  Oprd1 (101843696): delta-type opioid receptor [K04213]
  Oprk1 (101844078): kappa-type opioid receptor [K04214]
  Oprm1 (101828870): mu-type opioid receptor [K04215]
  Oprl1 (101830701): nociceptin receptor [K04216]
  Tacr1 (101830983): substance-P receptor [K04222]
  Tacr2 (101839819): substance-K receptor [K04223]
  Tacr3 (101840845): neuromedin-K receptor [K04224]
  Adora1 (101823380): adenosine receptor A1 isoform X1 [K04265]
  Adora2a (101824159): adenosine receptor A2a [K04266]
  Adora2b (101832697): adenosine receptor A2b [K04267]
  101844401: adenosine receptor A3 [K04268]
  P2ry2 (101837248): P2Y purinoceptor 2 [K04269]
  P2ry1 (101839394): P2Y purinoceptor 1 [K04270]
  P2ry4 (101842899): P2Y purinoceptor 4 [K04271]
  P2ry6 (101836982): P2Y purinoceptor 6 [K04272]
  P2ry12 (101836729): P2Y purinoceptor 12 [K04298]
  P2ry14 (106021768): P2Y purinoceptor 14 [K04299]
  Prkaca (101840885): cAMP-dependent protein kinase catalytic subunit alpha isoform X1 [K04345; EC 2.7.11.11]
  Prkacb (101841299): cAMP-dependent protein kinase catalytic subunit beta isoform X1 [K04345; EC 2.7.11.11]
  Gng14 (101837924): putative guanine nucleotide-binding protein G(I)/G(S)/G(O) subunit gamma-14 [K04347]
  Gng12 (101844364): guanine nucleotide-binding protein G(I)/G(S)/G(O) subunit gamma-12 [K04347]
  Gnao1 (101830536): guanine nucleotide-binding protein G(o) subunit alpha isoform X2 [K04534]
  Gnb1 (101843384): guanine nucleotide-binding protein G(I)/G(S)/G(T) subunit beta-1 [K04536]
  Gnb2 (101832216): guanine nucleotide-binding protein G(I)/G(S)/G(T) subunit beta-2 [K04537]
  Gnb4 (101842944): guanine nucleotide-binding protein subunit beta-4 [K04538]
  Gnb5 (101839471): guanine nucleotide-binding protein subunit beta-5 [K04539]
  Gng3 (101825356): guanine nucleotide-binding protein G(I)/G(S)/G(O) subunit gamma-3 [K04540]
  Gng4 (101830234): guanine nucleotide-binding protein G(I)/G(S)/G(O) subunit gamma-4 [K04541]
  Gng5 (106022105): guanine nucleotide-binding protein G(I)/G(S)/G(O) subunit gamma-5 [K04542]
  Gng7 (101824998): guanine nucleotide-binding protein G(I)/G(S)/G(O) subunit gamma-7 [K04543]
  Gng8 (101837670): guanine nucleotide-binding protein G(I)/G(S)/G(O) subunit gamma-8 [K04544]
  Gng10 (101844067): guanine nucleotide-binding protein G(I)/G(S)/G(O) subunit gamma-10 [K04545]
  121133917: guanine nucleotide-binding protein G(I)/G(S)/G(O) subunit gamma-10 [K04545]
  121135971: guanine nucleotide-binding protein G(I)/G(S)/G(O) subunit gamma-10 [K04545]
  121143991: guanine nucleotide-binding protein G(I)/G(S)/G(O) subunit gamma-10 [K04545]
  Gng11 (101825958): guanine nucleotide-binding protein G(I)/G(S)/G(O) subunit gamma-11 [K04546]
  Gng13 (101841484): guanine nucleotide-binding protein G(I)/G(S)/G(O) subunit gamma-13 [K04547]
  Gngt1 (101825697): guanine nucleotide-binding protein G(T) subunit gamma-T1 [K04548]
  Gngt2 (101827062): guanine nucleotide-binding protein G(I)/G(S)/G(O) subunit gamma-T2 [K04549]
  Grm1 (101831018): metabotropic glutamate receptor 1 isoform X1 [K04603]
  Grm5 (101840496): metabotropic glutamate receptor 5 isoform X1 [K04604]
  Grm2 (101825670): metabotropic glutamate receptor 2 [K04605]
  Grm3 (101842648): metabotropic glutamate receptor 3 [K04606]
  Grm4 (101839244): metabotropic glutamate receptor 4 [K04607]
  Grm6 (101834544): metabotropic glutamate receptor 6 [K04608]
  Grm7 (101835553): metabotropic glutamate receptor 7 [K04609]
  Grm8 (101822862): metabotropic glutamate receptor 8 [K04610]
  Gabbr1 (101823351): gamma-aminobutyric acid type B receptor subunit 1 isoform X1 [K04615]
  Gabbr2 (101829101): gamma-aminobutyric acid type B receptor subunit 2 isoform X1 [K04615]
  Gnai1 (101828746): guanine nucleotide-binding protein G(i) subunit alpha-1 [K04630]
  Gnai3 (101831676): guanine nucleotide-binding protein G(i) subunit alpha-3 [K04630]
  Gnai2 (101832028): guanine nucleotide-binding protein G(i) subunit alpha-2 [K04630]
  101834284: neuroendocrine secretory protein 55 [K04632]
  Gnas (101834728): guanine nucleotide-binding protein G(s) subunit alpha [K04632]
  Gnal (101826012): guanine nucleotide-binding protein G(olf) subunit alpha isoform X1 [K04633]
  Gnaq (101825355): guanine nucleotide-binding protein G(q) subunit alpha [K04634]
  Gna11 (101839416): guanine nucleotide-binding protein subunit alpha-11 [K04635]
  Chrna3 (101840797): nicotinic acetylcholine receptor alpha-3 [K04805]
  Chrna4 (101823556): nicotinic acetylcholine receptor alpha-4 [K04806]
  Chrna6 (101825809): nicotinic acetylcholine receptor alpha-6 [K04808]
  Chrna7 (101844432): neuronal acetylcholine receptor subunit alpha-7 isoform X1 [K04809]
  Chrnb2 (101842985): nicotinic acetylcholine receptor beta-2 [K04813]
  Chrnb4 (101841066): nicotinic acetylcholine receptor beta-4 [K04815]
  Htr3a (101822562): 5-hydroxytryptamine receptor 3 [K04819]
  Htr3b (101823010): 5-hydroxytryptamine receptor 3 [K04819]
  Slc6a1 (101824498): sodium- and chloride-dependent GABA transporter 1 [K05034]
  Slc6a2 (101833084): sodium-dependent noradrenaline transporter [K05035]
  Slc6a3 (110343686): sodium-dependent dopamine transporter isoform X1 [K05036]
  Slc6a4 (101833820): sodium-dependent serotonin transporter [K05037]
  Slc6a5 (101828314): LOW QUALITY PROTEIN: sodium- and chloride-dependent glycine transporter 2 [K05038]
  Slc6a9 (101833453): sodium- and chloride-dependent glycine transporter 1 isoform X1 [K05038]
  Slc6a11 (101824761): sodium- and chloride-dependent GABA transporter 3 [K05044]
  Slc6a12 (101827381): sodium- and chloride-dependent betaine transporter isoform X1 [K05045]
  Slc6a13 (101827817): sodium- and chloride-dependent GABA transporter 2 [K05046]
  Gabra6 (101825216): gamma-aminobutyric acid receptor subunit alpha [K05175]
  Gabra3 (101825638): gamma-aminobutyric acid receptor subunit alpha [K05175]
  Gabra1 (101825663): gamma-aminobutyric acid receptor subunit alpha [K05175]
  Gabra4 (101827352): gamma-aminobutyric acid receptor subunit alpha [K05175]
  Gabra2 (101827954): gamma-aminobutyric acid receptor subunit alpha [K05175]
  Gabra5 (101830278): gamma-aminobutyric acid receptor subunit alpha [K05175]
  Gabrb2 (101824428): gamma-aminobutyric acid receptor subunit beta [K05181]
  Gabrb1 (101826913): gamma-aminobutyric acid receptor subunit beta [K05181]
  Gabrb3 (101830899): gamma-aminobutyric acid receptor subunit beta [K05181]
  Gabrd (101837176): gamma-aminobutyric acid receptor subunit delta [K05184]
  Gabre (101823072): gamma-aminobutyric acid receptor subunit epsilon [K05185]
  Gabrg2 (101825924): gamma-aminobutyric acid receptor subunit gamma [K05186]
  Gabrg1 (101828216): gamma-aminobutyric acid receptor subunit gamma [K05186]
  Gabrg3 (106022178): gamma-aminobutyric acid receptor subunit gamma [K05186]
  Gabrp (101844381): gamma-aminobutyric acid receptor subunit pi [K05189]
  Gabrr3 (101823301): gamma-aminobutyric acid receptor subunit rho [K05190]
  Gabrr1 (101839761): gamma-aminobutyric acid receptor subunit rho [K05190]
  Gabrr2 (121137776): gamma-aminobutyric acid receptor subunit rho [K05190]
  Gabrq (101825897): gamma-aminobutyric acid receptor subunit theta [K05192]
  Glra1 (101839368): glycine receptor subunit alpha-1 isoform X1 [K05193]
  Glra3 (101828816): glycine receptor alpha-3 [K05195]
  Glrb (101829091): glycine receptor subunit beta isoform X1 [K05196]
  Gria1 (101836867): glutamate receptor 1 isoform X1 [K05197]
  Gria2 (101828199): glutamate receptor 2 isoform X6 [K05198]
  Gria3 (101823120): glutamate receptor 3 isoform X1 [K05199]
  Gria4 (101822769): glutamate receptor 4 isoform X7 [K05200]
  Grik1 (101836714): glutamate receptor, ionotropic kainate 1 [K05201]
  Grik2 (101839556): glutamate receptor, ionotropic kainate 2 [K05202]
  Grik3 (101835454): glutamate receptor, ionotropic kainate 3 [K05203]
  Grik4 (101824946): glutamate receptor, ionotropic kainate 4 [K05204]
  Grik5 (101828421): glutamate receptor, ionotropic kainate 5 [K05205]
  Grin1 (101827090): glutamate receptor ionotropic, NMDA 1 isoform X1 [K05208]
  Grin2a (101824116): glutamate receptor ionotropic, NMDA 2A [K05209]
  Grin2b (101824692): glutamate receptor ionotropic, NMDA 2B [K05210]
  Grin2c (101826172): LOW QUALITY PROTEIN: glutamate receptor ionotropic, NMDA 2C [K05211]
  Grin2d (101822703): glutamate receptor ionotropic, NMDA 2D [K05212]
  Grin3a (101834481): glutamate receptor ionotropic, NMDA 3A [K05213]
  Grin3b (101838616): glutamate receptor ionotropic, NMDA 3B [K05214]
  P2rx1 (101828164): P2X purinoceptor 1 isoform X1 [K05215]
  P2rx2 (101842393): P2X purinoceptor 2 [K05216]
  P2rx3 (101842305): P2X purinoceptor 3 isoform X1 [K05217]
  P2rx4 (101840398): P2X purinoceptor 4 [K05218]
  P2rx5 (101833138): P2X purinoceptor 5 isoform X1 [K05219]
  P2rx6 (101844204): P2X purinoceptor 6 isoform X1 [K05221]
  Pomc (101822777): pro-opiomelanocortin [K05228]
  Agrp (101828730): agouti-related protein isoform X1 [K05231]
  Tac1 (101833017): protachykinin-1 isoform X1 [K05239]
  Tac3 (101831153): tachykinin-3 isoform X2 [K05240]
  Tac4 (101839478): tachykinin-4 isoform X1 [K05241]
  Slc1a1 (101826834): excitatory amino acid transporter 3 [K05612]
  Slc1a2 (101827891): excitatory amino acid transporter 2 isoform X1 [K05613]
  Slc1a3 (101836629): excitatory amino acid transporter 1 [K05614]
  Slc1a6 (101824206): excitatory amino acid transporter 4 isoform X1 [K05617]
  Slc1a7 (101836107): excitatory amino acid transporter 5 [K05618]
  Drd5 (101833579): D(1B) dopamine receptor [K05840]
  Plcb1 (101830949): 1-phosphatidylinositol 4,5-bisphosphate phosphodiesterase beta-1 isoform X1 [K05858; EC 3.1.4.11]
  Plcb3 (101834401): 1-phosphatidylinositol 4,5-bisphosphate phosphodiesterase beta-3 isoform X1 [K05858; EC 3.1.4.11]
  Plcb4 (101834708): 1-phosphatidylinositol 4,5-bisphosphate phosphodiesterase beta-4 isoform X1 [K05858; EC 3.1.4.11]
  Plcb2 (101842030): 1-phosphatidylinositol 4,5-bisphosphate phosphodiesterase beta-2 isoform X1 [K05858; EC 3.1.4.11]
  Gnb3 (101842314): guanine nucleotide-binding protein G(I)/G(S)/G(T) subunit beta-3 isoform X1 [K07825]
  Gng2 (101837281): guanine nucleotide-binding protein G(I)/G(S)/G(O) subunit gamma-2 isoform X2 [K07826]
  Adcy1 (101822607): adenylate cyclase type 1 [K08041; EC 4.6.1.1]
  Adcy2 (101836580): adenylate cyclase type 2 isoform X2 [K08042; EC 4.6.1.1]
  Adcy3 (101844476): LOW QUALITY PROTEIN: adenylate cyclase type 3 [K08043; EC 4.6.1.1]
  Adcy4 (101841504): adenylate cyclase type 4 [K08044; EC 4.6.1.1]
  Adcy5 (101827234): adenylate cyclase type 5 [K08045; EC 4.6.1.1]
  Adcy6 (101835563): LOW QUALITY PROTEIN: adenylate cyclase type 6 [K08046; EC 4.6.1.1]
  Adcy7 (101839314): adenylate cyclase type 7 isoform X2 [K08047; EC 4.6.1.1]
  Adcy8 (101827170): adenylate cyclase type 8 isoform X1 [K08048; EC 4.6.1.1]
  Adcy9 (101842546): adenylate cyclase type 9 isoform X2 [K08049; EC 4.6.1.1]
  Slc18a2 (101836848): synaptic vesicular amine transporter isoform X1 [K08155]
  Slc18a1 (101842431): chromaffin granule amine transporter [K08155]
  P2ry13 (101836994): P2Y purinoceptor 13 [K08388]
  Slc17a7 (101826667): vesicular glutamate transporter 1 [K12302]
  Slc17a6 (101828842): vesicular glutamate transporter 2 isoform X1 [K12302]
  Slc17a8 (101831382): vesicular glutamate transporter 3 [K12302]
  Slc17a9 (101839299): solute carrier family 17 member 9 isoform X1 [K12303]
  Slc5a7 (101823029): high affinity choline transporter 1 [K14387]
  Slc18a3 (101829627): vesicular acetylcholine transporter [K14636]
  Slc32a1 (101826041): vesicular inhibitory amino acid transporter [K15015]
  Pdyn (101839546): proenkephalin-B [K15840]
  Penk (101844627): proenkephalin-A [K18832]
  Prkcb (101824743): protein kinase C beta type isoform X1 [K19662; EC 2.7.11.13]
  Prkcg (101828136): LOW QUALITY PROTEIN: protein kinase C gamma type [K19663; EC 2.7.11.13]
  Pnoc (101838235): prepronociceptin isoform X2 [K25696]
  Ogfrl1 (101839732): opioid growth factor receptor [K27951]
  Ogfr (101843487): opioid growth factor receptor [K27951]
